Glycogen biosynthesis in Deinococcus soli (ex Cha et al. 2016)

Class: Glycan biosynthesis. Proteins placed by automatic annotation (unreviewed entries).

Member: glucose-1-phosphate adenylyltransferase (EC 2.7.7.27). Genes: glgC (J2Y00_001023, A0A0F7JM76)
  alpha-D-glucose 1-phosphate + ATP + H(+) = ADP-alpha-D-glucose + diphosphate [RHEA:12120]
Member: starch synthase (EC 2.4.1.21). Genes: glgA (SY84_04360, A0A0F7JM22)
  [(1->4)-alpha-D-glucosyl](n) + ADP-alpha-D-glucose = [(1->4)-alpha-D-glucosyl](n+1) + ADP + H(+) [RHEA:18189]
Other members. Genes: glgB (SY84_04115, A0A0F7JL85)
